Protein glycosylation in Catellatospora methionotrophica

Class: Protein modification. Proteins placed by automatic annotation (unreviewed entries).

Other members. Genes: Cme02nite_68390 (A0A8J3LCR5), Cme02nite_02270 (A0A8J3LFS4)
